Pathway: Dioxin degradation - Janibacter indicus
KEGG pathway jte00621
Organism: Janibacter indicus (Prokaryotes > Bacteria > Actinomycetota > Janibacter)
Derived from the reference map by orthology, which does not show that the pathway is active here.
Class: Metabolism > Xenobiotics biodegradation and metabolism

Reactions:
- 2-Hydroxy-2,4-pentadienoate => 4-Hydroxy-2-oxopentanoate. 2-Hydroxy-2,4-pentadienoate + H2O <=> 4-Hydroxy-2-oxopentanoate (R02601, EC 4.2.1.80). Catalysed by 2-keto-4-pentenoate hydratase: ASJ30_00095.
- 4-Hydroxy-2-oxopentanoate => Pyruvate + Acetaldehyde. Acetaldehyde + Pyruvate <=> 4-Hydroxy-2-oxopentanoate (R00750, EC 4.1.3.39). Catalysed by 4-hydroxy 2-oxovalerate aldolase: ASJ30_00105.
- Acetaldehyde => Acetyl-CoA. Acetaldehyde + CoA + NAD+ <=> Acetyl-CoA + NADH + H+ (R00228, EC 1.2.1.10). Catalysed by acetaldehyde dehydrogenase: ASJ30_00100.
- 2-Hydroxymuconate <=> gamma-Oxalocrotonate (R03966, EC 5.3.2.6). Catalysed by 4-oxalocrotonate tautomerase: ASJ30_00115.
- gamma-Oxalocrotonate => 2-Hydroxy-2,4-pentadienoate. gamma-Oxalocrotonate <=> 2-Hydroxy-2,4-pentadienoate + CO2 (R02602, EC 4.1.1.77). Catalysed by 2-oxo-3-hexenedioate decarboxylase: ASJ30_00110.
